Organism: Alsobacter soli. Proteins placed by automatic annotation (unreviewed entries).

Sub-pathway: 2-hydroxy-3-oxobutyl phosphate from D-ribulose 5-phosphate
Step 1 of 1: 3,4-dihydroxy-2-butanone-4-phosphate synthase (EC 4.1.99.12). Genes: ribB (SLNSH_13265, A0A2T1HSC6)
  D-ribulose 5-phosphate = (2S)-2-hydroxy-3-oxobutyl phosphate + formate + H(+) [RHEA:18457]

Sub-pathway: 5-amino-6-(D-ribitylamino)uracil from GTP
Step 1 of 4: GTP cyclohydrolase II (EC 3.5.4.25). Genes: ribA (SLNSH_22915, A0A2T1HLZ7)
  GTP + 4 H2O = 2,5-diamino-6-hydroxy-4-(5-phosphoribosylamino)-pyrimidine + formate + 2 phosphate + 3 H(+) [RHEA:23704]
Step 2 of 4: diaminohydroxyphosphoribosylaminopyrimidine deaminase (EC 3.5.4.26); 5-amino-6-(5-phosphoribosylamino)uracil reductase (EC 1.1.1.193). Genes: ribD (SLNSH_03910, A0A2T1HXY9)
  2,5-diamino-6-hydroxy-4-(5-phosphoribosylamino)-pyrimidine + H2O + H(+) = 5-amino-6-(5-phospho-D-ribosylamino)uracil + NH4(+) [RHEA:21868]
  5-amino-6-(5-phospho-D-ribitylamino)uracil + NADP(+) = 5-amino-6-(5-phospho-D-ribosylamino)uracil + NADPH + H(+) [RHEA:17845]

Sub-pathway: riboflavin from 2-hydroxy-3-oxobutyl phosphate and 5-amino-6-(D-ribitylamino)uracil
Step 1 of 2: 6,7-dimethyl-8-ribityllumazine synthase (EC 2.5.1.78). Genes: ribH (SLNSH_03900, A0A2T1HXN3)
  (2S)-2-hydroxy-3-oxobutyl phosphate + 5-amino-6-(D-ribitylamino)uracil = 6,7-dimethyl-8-(1-D-ribityl)lumazine + phosphate + 2 H2O + H(+) [RHEA:26152]

Not placed at a step:
Other members. Genes: SLNSH_05345 (A0A2T1HX96)

Pathway: riboflavin biosynthesis (cofactor biosynthesis) in Alsobacter soli.
